EMBL GEMs Mycobacterium intracellulare ATCC 13950: Lysine metabolism
Organism: Mycobacterium intracellulare ATCC 13950
6 reactions and 2 genes.
The model file names no subsystems; reactions are grouped by the subsystem or pathway that their identifiers have in BiGG, VMH, KEGG or MetaCyc, so a group may be only a fragment of its pathway.

1. Lysine oxygenase (LYSMO), EC 1.13.12.2
   L-Lysine + O2 → CO2 + H+ + H2O + 5-Aminopentanamide  (cytosol)

2. APENTAMAH, EC 3.5.1.30
   H2O + 5-Aminopentanamide → 5-Aminopentanoate + Ammonia  (cytosol)

3. 5-aminopentanoate:2-oxoglutarate aminotransferase (APTNAT), EC 2.6.1.48
   2-Oxoglutarate + 5-Aminopentanoate ⇌ L-Glutamate + 5-Oxopentanoate  (cytosol)

4. Glutarate-semialdehyde:NAD+ oxidoreductase (OXPTNDH), EC 1.2.1.20
   H2O + Nicotinamide adenine dinucleotide + 5-Oxopentanoate → 2 H+ + Nicotinamide adenine dinucleotide - reduced + Glutarate  (cytosol)
   Genes: cspA [WP_007772268_1]

5. Glutaryl-CoA synthetase (GLCOAS), EC 6.2.1.6
   ATP + Coenzyme A + Glutarate → ADP + Phosphate + Glutaryl-CoA  (cytosol)

6. Glutaryl-CoA dehydrogenase (citosol) (GLUTCOADHc), EC 1.3.99.7
   Flavin adenine dinucleotide oxidized + H+ + Glutaryl-CoA → Crotonoyl-CoA + CO2 + Flavin adenine dinucleotide reduced  (cytosol)
   Genes: OCU_RS47580 [WP_009952483_1]